Organism: Avena sativa

Inferred computationally, by protein orthology, from the curated rice pathway; names of forms and residue numbers follow that pathway's proteins.

Steps, following the curated links (steps without a link are placed after those that make their inputs):

Step 1. 18:1-16:1-MGDG->18:2-16:1-MGDG
Inputs: 18:1-16:1-MGDG
Outputs: 18:2-16:1-MGDG
Location: cytosol
Catalyst: Omega-6-fatty acid desaturase, omega-6 fatty acid desaturase activity
Where:
  Omega-6-fatty acid desaturase = any of Homologues of fatty acid desaturase (LOC_OS07G23410.1), Homologues of fatty acid desaturase (LOC_OS02G48560.1), Homologues of omega-6 fatty acid desaturase (LOC_OS08G34220.1)
  Homologues of fatty acid desaturase (LOC_OS07G23410.1) = any of AVESA.00001b.r3.3Ag0000228, AVESA.00001b.r3.7Dg0002547
  Homologues of fatty acid desaturase (LOC_OS02G48560.1) = any of AVESA.00001b.r3.6Cg0002991, AVESA.00001b.r3.6Dg0000716, AVESA.00001b.r3.6Ag0001025
  Homologues of omega-6 fatty acid desaturase (LOC_OS08G34220.1) = any of AVESA.00001b.r3.5Cg0000538, AVESA.00001b.r3.7Dg0000965, AVESA.00001b.r3.7Ag0001977
Followed by: step 2

Step 2. 18:2-16:1-MGDG->18:3-16:1-MGDG
Inputs: 18:2-16:1-MGDG
Outputs: 18:3-16:1-MGDG
Location: cytosol
Catalyst: Omega-3 fatty acid desaturase, omega-3 fatty acid desaturase activity (EC 1.14.99)
Where:
  Omega-3 fatty acid desaturase = any of Homologues of omega-3 fatty acid desaturase (LOC_OS07G49310.1), Homologues of omega-3 fatty acid desaturase (LOC_OS03G18070.1), Homologues of omega-3 fatty acid desaturase (LOC_OS11G01340.1)
  Homologues of omega-3 fatty acid desaturase (LOC_OS07G49310.1) = any of AVESA.00001b.r3.5Dg0002933, AVESA.00001b.r3.4Cg0000370, AVESA.00001b.r3.6Ag0002840
  Homologues of omega-3 fatty acid desaturase (LOC_OS03G18070.1) = any of AVESA.00001b.r3.5Dg0000092, AVESA.00001b.r3.4Cg0003284
  Homologues of omega-3 fatty acid desaturase (LOC_OS11G01340.1) = any of AVESA.00001b.r3.4Dg0000027, AVESA.00001b.r3.5Cg0001531, AVESA.00001b.r3.5Dg0001545, AVESA.00001b.r3.5Ag0001975
Followed by: step 3

Step 3. 18:3-16:1-MGDG->18:3-16:2-MGDG
Inputs: 18:3-16:1-MGDG
Outputs: 18:3-16:2-MGDG
Location: cytosol
Catalyst: Omega-6-fatty acid desaturase, omega-6 fatty acid desaturase activity
Followed by: step 8

Step 4. 18:2-16:1-MGDG->18:2-16:2-MGDG
Inputs: 18:2-16:1-MGDG
Outputs: 18:2-16:2-MGDG
Location: cytosol
Catalyst: Omega-6-fatty acid desaturase, omega-6 fatty acid desaturase activity
Followed by: step 9

Step 5. 18:1-16:1-MGDG->18:1-16:2-MGDG
Inputs: 18:1-16:1-MGDG
Outputs: 18:1-16:2-MGDG
Location: cytosol
Catalyst: Omega-6-fatty acid desaturase, omega-6 fatty acid desaturase activity
Followed by: step 10, step 6

Step 6. 18:1-16:2-MGDG->18:2-16:2-MGDG
Inputs: 18:1-16:2-MGDG
Outputs: 18:2-16:2-MGDG
Location: cytosol
Catalyst: Omega-6-fatty acid desaturase, omega-6 fatty acid desaturase activity
Followed by: step 9, step 7

Step 7. 18:2-16:2-MGDG->18:3-16:2-MGDG
Inputs: 18:2-16:2-MGDG
Outputs: 18:3-16:2-MGDG
Location: cytosol
Catalyst: Omega-3 fatty acid desaturase, omega-3 fatty acid desaturase activity (EC 1.14.99)
Followed by: step 8

Step 8. 18:3-16:2-MGDG->18:3-16:3-MGDG
Inputs: 18:3-16:2-MGDG
Outputs: 18:3-16:3-MGDG
Location: cytosol
Catalyst: Omega-3 fatty acid desaturase, omega-3 fatty acid desaturase activity (EC 1.14.99)

Step 9. 18:2-16:2-MGDG->18:2-16:3-MGDG
Inputs: 18:2-16:2-MGDG
Outputs: 18:2-16:3-MGDG
Location: cytosol
Catalyst: Omega-3 fatty acid desaturase, omega-3 fatty acid desaturase activity (EC 1.14.99)
Followed by: step 12

Step 10. 18:1-16:2-MGDG->18:1-16:3-MGDG
Inputs: 18:1-16:2-MGDG
Outputs: 18:1-16:3-MGDG
Location: cytosol
Catalyst: Omega-3 fatty acid desaturase, omega-3 fatty acid desaturase activity (EC 1.14.99)
Followed by: step 11

Step 11. 18:1-16:3-MGDG->18:2-16:3-MGDG
Inputs: 18:1-16:3-MGDG
Outputs: 18:2-16:3-MGDG
Location: cytosol
Catalyst: Omega-6-fatty acid desaturase, omega-6 fatty acid desaturase activity
Followed by: step 12

Step 12. 18:2-16:3-MGDG->18:3-16:3-MGDG
Inputs: 18:2-16:3-MGDG
Outputs: 18:3-16:3-MGDG
Location: cytosol
Catalyst: Omega-3 fatty acid desaturase, omega-3 fatty acid desaturase activity (EC 1.14.99)

Step 13. 18:1-16:0-MGDG->18:2-16:0-MGDG
Inputs: 18:1-16:0-MGDG
Outputs: 18:2-16:0-MGDG
Location: cytosol
Catalyst: Omega-6-fatty acid desaturase, omega-6 fatty acid desaturase activity
Followed by: step 14

Step 14. 18:2-16:0-MGDG->18:3-16:0-MGDG
Inputs: 18:2-16:0-MGDG
Outputs: 18:3-16:0-MGDG
Location: cytosol
Catalyst: Omega-3 fatty acid desaturase, omega-3 fatty acid desaturase activity (EC 1.14.99)

Step 15. 18:2-18:2-DGDG->18:3-18:2-DGDG
Inputs: 18:2-18:2-DGDG
Outputs: 18:3-18:2-DGDG
Location: cytosol
Catalyst: Omega-3 fatty acid desaturase, omega-3 fatty acid desaturase activity (EC 1.14.99)
Followed by: step 16

Step 16. 18:3-18:2-DGDG->18:3-18:3-DGDG
Inputs: 18:3-18:2-DGDG
Outputs: 18:3-18:3-DGDG
Location: cytosol
Catalyst: Omega-3 fatty acid desaturase, omega-3 fatty acid desaturase activity (EC 1.14.99)

Step 17. 18:2-18:2-DGDG->18:2-18:3-DGDG
Inputs: 18:2-18:2-DGDG
Outputs: 18:2-18:3-DGDG
Location: cytosol
Catalyst: Omega-3 fatty acid desaturase, omega-3 fatty acid desaturase activity (EC 1.14.99)
Followed by: step 18

Step 18. 18:2-18:3-DGDG->18:3-18:3-DGDG
Inputs: 18:2-18:3-DGDG
Outputs: 18:3-18:3-DGDG
Location: cytosol
Catalyst: Omega-3 fatty acid desaturase, omega-3 fatty acid desaturase activity (EC 1.14.99)

Step 19. 18:1-16:0-DGDG->18:2-16:0-DGDG
Inputs: 18:1-16:0-DGDG
Outputs: 18:2-16:0-DGDG
Location: cytosol
Catalyst: Omega-6-fatty acid desaturase, omega-6 fatty acid desaturase activity
Followed by: step 20

Step 20. 18:2-16:0-DGDG->18:3-16:0-DGDG
Inputs: 18:2-16:0-DGDG
Outputs: 18:3-16:0-DGDG
Location: cytosol
Catalyst: Omega-3 fatty acid desaturase, omega-3 fatty acid desaturase activity (EC 1.14.99)

Step 21. 18:2-18:2-MGDG->18:2-18:3-MGDG
Inputs: 18:2-18:2-MGDG
Outputs: 18:2-18:3-MGDG
Location: cytosol
Catalyst: Omega-3 fatty acid desaturase, omega-3 fatty acid desaturase activity (EC 1.14.99)
Followed by: step 22

Step 22. 18:2-18:3-MGDG->18:3-18:3-MGDG
Inputs: 18:2-18:3-MGDG
Outputs: 18:3-18:3-MGDG
Location: cytosol
Catalyst: Omega-3 fatty acid desaturase, omega-3 fatty acid desaturase activity (EC 1.14.99)

Step 23. 18:2-18:2-MGDG->18:3-18:2-MGDG
Inputs: 18:2-18:2-MGDG
Outputs: 18:3-18:2-MGDG
Location: cytosol
Catalyst: Omega-3 fatty acid desaturase, omega-3 fatty acid desaturase activity (EC 1.14.99)
Followed by: step 24

Step 24. 18:3-18:2-MGDG->18:3-18:3-MGDG
Inputs: 18:3-18:2-MGDG
Outputs: 18:3-18:3-MGDG
Location: cytosol
Catalyst: Omega-3 fatty acid desaturase, omega-3 fatty acid desaturase activity (EC 1.14.99)

Step 25. 16:0-18:2-DGDG->16:0-18:3-DGDG
Inputs: 16:0-18:2-DGDG
Outputs: 16:0-18:3-DGDG
Location: cytosol
Catalyst: Omega-3 fatty acid desaturase, omega-3 fatty acid desaturase activity (EC 1.14.99)

Members (17): AVESA.00001b.r3.3Ag0000228, AVESA.00001b.r3.4Cg0000370, AVESA.00001b.r3.4Cg0003284, AVESA.00001b.r3.4Dg0000027, AVESA.00001b.r3.5Ag0001975, AVESA.00001b.r3.5Cg0000538, AVESA.00001b.r3.5Cg0001531, AVESA.00001b.r3.5Dg0000092, AVESA.00001b.r3.5Dg0001545, AVESA.00001b.r3.5Dg0002933, AVESA.00001b.r3.6Ag0001025, AVESA.00001b.r3.6Ag0002840, AVESA.00001b.r3.6Cg0002991, AVESA.00001b.r3.6Dg0000716, AVESA.00001b.r3.7Ag0001977, AVESA.00001b.r3.7Dg0000965, AVESA.00001b.r3.7Dg0002547

Pathway: Glycolipid desaturation
Plant Reactome R-ASA-1119300

Part of: Fatty acid and lipid metabolism